A KEGG organism pathway
Organism: Luteimonas yindakuii (Prokaryotes > Bacteria > other Gammaproteobacteria > Luteimonas)
Genes are placed on KEGG's reference pathway by orthology. The organism may not use every step.

Reaction sequence 1 (genes listed for only part of it)
1) Chorismate <=> 4-Hydroxybenzoate. 4-Hydroxybenzoate + Pyruvate <=> Chorismate (R01302, EC 4.1.3.40). Catalysed by chorismate lyase / 3-hydroxybenzoate synthase: E5843_13855.
2) 4-Hydroxybenzoate + all-trans-Polyprenyl diphosphate => 4-Hydroxy-3-polyprenylbenzoate. all-trans-Polyprenyl diphosphate + 4-Hydroxybenzoate <=> 4-Hydroxy-3-polyprenylbenzoate + Diphosphate (R05000, EC 2.5.1.39). Catalysed by 4-hydroxybenzoate polyprenyltransferase: E5843_00130.
3) 4-Hydroxy-3-polyprenylbenzoate => 2-Polyprenylphenol. Reaction R04985. No gene is listed for this step.
4) 2-Polyprenylphenol => 2-Polyprenyl-6-hydroxyphenol. Reaction R08768. No gene is listed for this step.
5) 2-Polyprenyl-6-hydroxyphenol => 2-Polyprenyl-6-methoxyphenol. 2-Polyprenyl-6-hydroxyphenol + S-Adenosyl-L-methionine <=> 2-Polyprenyl-6-methoxyphenol + S-Adenosyl-L-homocysteine (R08769, EC 2.1.1.222). Catalysed by 2-polyprenyl-6-hydroxyphenyl methylase / 3-demethylubiquinone-9 3-methyltransferase: ubiG (E5843_08690).
6) 2-Polyprenyl-6-methoxyphenol => 2-Methoxy-6-all-trans-polyprenyl-1,4-benzoquinol. 2-Polyprenyl-6-methoxyphenol + Oxygen <=> 2-Methoxy-6-all-trans-polyprenyl-1,4-benzoquinol + H2O (R12658, EC 1.14.13.-). Catalysed by 2-octaprenyl-6-methoxyphenol hydroxylase: ubiH (E5843_11795).
7) 2-Methoxy-6-all-trans-polyprenyl-1,4-benzoquinol => 5-Methoxy-2-methyl-3-(all-trans-polyprenyl)benzene-1,4-diol. S-Adenosyl-L-methionine + 2-Methoxy-6-all-trans-polyprenyl-1,4-benzoquinol <=> S-Adenosyl-L-homocysteine + 5-Methoxy-2-methyl-3-(all-trans-polyprenyl)benzene-1,4-diol (R09737, EC 2.1.1.201). Catalysed by demethylmenaquinone methyltransferase / 2-methoxy-6-polyprenyl-1,4-benzoquinol methylase: ubiE (E5843_02055).
8) 5-Methoxy-2-methyl-3-(all-trans-polyprenyl)benzene-1,4-diol => 3-Demethylubiquinol. 5-Methoxy-2-methyl-3-(all-trans-polyprenyl)benzene-1,4-diol + Reduced acceptor + Oxygen <=> 3-Demethylubiquinol + Acceptor + H2O (R12067, EC 1.14.99.60). Catalysed by 3-demethoxyubiquinol 3-hydroxylase: E5843_11790; 3-demethoxyubiquinol 3-hydroxylase: coq7 (E5843_03385).
9) 3-Demethylubiquinol => Ubiquinol. S-Adenosyl-L-methionine + 3-Demethylubiquinol <=> S-Adenosyl-L-homocysteine + Ubiquinol (R12657, EC 2.1.1.64). Catalysed by 2-polyprenyl-6-hydroxyphenyl methylase / 3-demethylubiquinone-9 3-methyltransferase: ubiG.

Further reactions
  Chorismate <=> Isochorismate (R01717, EC 5.4.4.2). Catalysed by isochorismate synthase: E5843_04940.
  1,4-Dihydroxy-2-naphthoyl-CoA => 1,4-Dihydroxy-2-naphthoate. 1,4-Dihydroxy-2-naphthoyl-CoA + H2O <=> 1,4-Dihydroxy-2-naphthoate + CoA (R07262, EC 3.1.2.28). Catalysed by 1,4-dihydroxy-2-naphthoyl-CoA hydrolase: E5843_00975.
  Demethylmenaquinol => Menaquinol. Demethylmenaquinol + S-Adenosyl-L-methionine <=> Menaquinol + S-Adenosyl-L-homocysteine (R09736, EC 2.1.1.163). Catalysed by demethylmenaquinone methyltransferase / 2-methoxy-6-polyprenyl-1,4-benzoquinol methylase: ubiE.
  Phylloquinone => Phylloquinol. Phylloquinone + NADH + H+ <=> Phylloquinol + NAD+ (R03816, EC 1.6.5.2). Catalysed by NAD(P)H dehydrogenase (quinone): wrbA (E5843_11615).
  Links 2-Polyprenyl-3-methyl-6-methoxy-1,4-benzoquinone and 2-Polyprenyl-3-methyl-5-hydroxy-6-methoxy-1,4-benzoquinone. 2-Polyprenyl-3-methyl-6-methoxy-1,4-benzoquinone + Reduced acceptor + Oxygen <=> 2-Polyprenyl-3-methyl-5-hydroxy-6-methoxy-1,4-benzoquinone + Acceptor + H2O (R08775, EC 1.14.13.-). Catalysed by 3-demethoxyubiquinol 3-hydroxylase: E5843_11790; 3-demethoxyubiquinol 3-hydroxylase: coq7.
  Menaquinone => Menaquinol. Menaquinone + H+ + NADH <=> Menaquinol + NAD+ (R02964, EC 1.6.5.2). Catalysed by NAD(P)H dehydrogenase (quinone): wrbA.
  3-(4-Hydroxyphenyl)pyruvate => Homogentisate. 3-(4-Hydroxyphenyl)pyruvate + Oxygen <=> Homogentisate + CO2 (R02521, EC 1.13.11.27). Catalysed by 4-hydroxyphenylpyruvate dioxygenase: hppD (E5843_03260).
  2-Polyprenyl-6-methoxyphenol + Oxygen <=> 2-Polyprenyl-6-methoxy-1,4-benzoquinone + H2O (R08773, EC 1.14.13.-). Catalysed by 2-octaprenyl-6-methoxyphenol hydroxylase: ubiH.
  2-Polyprenyl-6-methoxy-1,4-benzoquinone + S-Adenosyl-L-methionine <=> 2-Polyprenyl-3-methyl-6-methoxy-1,4-benzoquinone + S-Adenosyl-L-homocysteine (R08774). Catalysed by demethylmenaquinone methyltransferase / 2-methoxy-6-polyprenyl-1,4-benzoquinol methylase: ubiE.

This pathway is Ubiquinone and other terpenoid-quinone biosynthesis - Luteimonas yindakuii.
KEGG pathway lus00130
Class: Metabolism > Metabolism of cofactors and vitamins

Ubiquinone (UQ), also called coenzyme Q, and plastoquinone (PQ) are electron carriers in oxidative phosphorylation and photosynthesis, respectively. The quinoid nucleus of ubiquinone is derived from the shikimate pathway; 4-hydroxybenzoate is directly formed from chorismate in bacteria, while it can be formed from either chorismate or tyrosine in yeast. The following biosynthesis of terpenoid moiety involves reactions of prenylation, decarboxylation, and three hydroxylations alternating with three methylations. The order of these reactions are somewhat different between bacteria and yeast. Phylloquinone (vitamin K1), menaquinone (vitamin K2), and tocopherol (vitamin E) are fat-soluble vitamins. Phylloquinone is a compound present in all photosynthetic plants serving as a cofactor for photosystem I-mediated electron transport. Menaquinone is an obligatory component of the electron-transfer pathway in bacteria.
